Cell cycle organisation > DNA replication > elongation > DNA polymerase epsilon complex > non-catalytic component Dpb4
Hordeum vulgare, MapMan bin assignment (PLAZA 5.0)

Identifier: 13.2.3.3.3
Parent bin: Cell cycle organisation > DNA replication > elongation > DNA polymerase epsilon complex

Genes assigned to this bin (1):
- Horvu_MOREX_4H01G006600
